# Ribosome - Kushneria phosphatilytica
KEGG pathway kuy03010
Organism: Kushneria phosphatilytica (Prokaryotes > Bacteria > other Gammaproteobacteria > Kushneria)
Genes are placed on KEGG's reference pathway by orthology. The organism may not use every step.
Class: Genetic Information Processing > Translation

[Genes]
* FY550_10625: 16S ribosomal RNA [K01977]
* FY550_13620: 16S ribosomal RNA [K01977]
* FY550_14165: 16S ribosomal RNA [K01977]
* FY550_14860: 16S ribosomal RNA [K01977]
* FY550_10610: 23S ribosomal RNA [K01980]
* FY550_13605: 23S ribosomal RNA [K01980]
* FY550_14150: 23S ribosomal RNA [K01980]
* FY550_14845: 23S ribosomal RNA [K01980]
* rrf (FY550_10605): 5S ribosomal RNA [K01985]
* rrf (FY550_13600): 5S ribosomal RNA [K01985]
* rrf (FY550_14145): 5S ribosomal RNA [K01985]
* rrf (FY550_14840): 5S ribosomal RNA [K01985]
* FY550_09780: 30S ribosomal protein S1 [K02945]
* rpsB (FY550_13085): 30S ribosomal protein S2 [K02967]
* rpsC (FY550_13975): 30S ribosomal protein S3 [K02982]
* rpsD (FY550_13885): 30S ribosomal protein S4 [K02986]
* FY550_13920: 30S ribosomal protein S5 [K02988]
* rpsF (FY550_05025): 30S ribosomal protein S6 [K02990]
* rpsG (FY550_14025): 30S ribosomal protein S7 [K02992]
* rpsH (FY550_13935): 30S ribosomal protein S8 [K02994]
* rpsI (FY550_10000): 30S ribosomal protein S9 [K02996]
* rpsJ (FY550_14010): 30S ribosomal protein S10 [K02946]
* rpsK (FY550_13890): 30S ribosomal protein S11 [K02948]
* rpsL (FY550_14030): 30S ribosomal protein S12 [K02950]
* rpsM (FY550_13895): 30S ribosomal protein S13 [K02952]
* rpsN (FY550_13940): 30S ribosomal protein S14 [K02954]
* rpsO (FY550_14265): 30S ribosomal protein S15 [K02956]
* rpsP (FY550_13430): 30S ribosomal protein S16 [K02959]
* rpsQ (FY550_13960): 30S ribosomal protein S17 [K02961]
* rpsR (FY550_05030): 30S ribosomal protein S18 [K02963]
* rpsS (FY550_13985): 30S ribosomal protein S19 [K02965]
* rpsT (FY550_13750): 30S ribosomal protein S20 [K02968]
* rpsU (FY550_05210): 30S ribosomal protein S21 [K02970]
* FY550_05795: 30S ribosomal protein THX [K19033]
* rplA (FY550_14055): 50S ribosomal protein L1 [K02863]
* rplB (FY550_13990): 50S ribosomal protein L2 [K02886]
* rplC (FY550_14005): 50S ribosomal protein L3 [K02906]
* rplD (FY550_14000): 50S ribosomal protein L4 [K02926]
* rplE (FY550_13945): 50S ribosomal protein L5 [K02931]
* rplF (FY550_13930): 50S ribosomal protein L6 [K02933]
* rplI (FY550_05040): 50S ribosomal protein L9 [K02939]
* rplJ (FY550_14050): 50S ribosomal protein L10 [K02864]
* rplK (FY550_14060): 50S ribosomal protein L11 [K02867]
* rplL (FY550_14045): 50S ribosomal protein L7/L12 [K02935]
* rplM (FY550_10005): 50S ribosomal protein L13 [K02871]
* rplN (FY550_13955): 50S ribosomal protein L14 [K02874]
* rplO (FY550_13910): 50S ribosomal protein L15 [K02876]
* rplP (FY550_13970): 50S ribosomal protein L16 [K02878]
* rplQ (FY550_13875): 50S ribosomal protein L17 [K02879]
* FY550_13925: 50S ribosomal protein L18 [K02881]
* FY550_13415: 50S ribosomal protein L19 [K02884]
* rplT (FY550_08510): 50S ribosomal protein L20 [K02887]
* rplU (FY550_13770): 50S ribosomal protein L21 [K02888]
* FY550_13980: 50S ribosomal protein L22 [K02890]
* FY550_13995: 50S ribosomal protein L23 [K02892]
* rplX (FY550_13950): 50S ribosomal protein L24 [K02895]
* FY550_10315: 50S ribosomal protein L25/general stress protein Ctc [K02897]
* FY550_13765: 50S ribosomal protein L27 [K02899]
* rpmB (FY550_13200): 50S ribosomal protein L28 [K02902]
* rpmC (FY550_13965): 50S ribosomal protein L29 [K02904]
* rpmD (FY550_13915): 50S ribosomal protein L30 [K02907]
* FY550_02945: type B 50S ribosomal protein L31 [K02909]
* rpmF (FY550_07380): 50S ribosomal protein L32 [K02911]
* rpmG (FY550_13195): 50S ribosomal protein L33 [K02913]
* FY550_16810: 50S ribosomal protein L34 [K02914]
* rpmI (FY550_08515): 50S ribosomal protein L35 [K02916]
* rpmJ (FY550_13900): 50S ribosomal protein L36 [K02919]
